AGORA2 Paeniclostridium sordellii SSCC37615: Beta-alanine metabolism
Organism: Paeniclostridium sordellii SSCC37615
3 reactions and 1 gene.
Reactions are grouped by the subsystem they have in other AGORA2 strains.

reaction | equation | compartment | EC | gene rule | PMID
Aminobutyraldehyde Dehydrogenase | 4-Aminobutanal + Water + Nicotinamide adenine dinucleotide → 4-Aminobutanoate + 2 proton + Nicotinamide adenine dinucleotide - reduced | cytoplasm | 1.2.1.-, 1.2.1.19, 1.2.1.3 | Paeniclostridium_sordellii_SSCC37615__.RAST.CDS.402 | -
4-Aminobutyraldehyde:nad[c]+ oxidoreductase | 4-Aminobutanal + Water + Nicotinamide adenine dinucleotide phosphate ⇌ 4-Aminobutanoate + 2 proton + Nicotinamide adenine dinucleotide phosphate - reduced | cytoplasm | 1.2.1.3 | Paeniclostridium_sordellii_SSCC37615__.RAST.CDS.402 | -
Beta-Aminopropion Aldehyde:NAD+ Oxidoreductase | beta-Aminopropion aldehyde + Water + Nicotinamide adenine dinucleotide → beta-alanine + 2 proton + Nicotinamide adenine dinucleotide - reduced | cytoplasm | - | Paeniclostridium_sordellii_SSCC37615__.RAST.CDS.402 | -